L-methionine biosynthesis via salvage pathway in Blastochloris sulfoviridis

Class: Amino-acid biosynthesis. Proteins placed by automatic annotation (unreviewed entries).

Sub-pathway: S-methyl-5-thio-alpha-D-ribose 1-phosphate from S-methyl-5'-thioadenosine (phosphorylase route)
Step 1 of 1: S-methyl-5'-thioadenosine phosphorylase (EC 2.4.2.28). Genes: mtnP (F1193_06125, A0A5M6I1X6)
  S-methyl-5'-thioadenosine + phosphate = 5-(methylsulfanyl)-alpha-D-ribose 1-phosphate + adenine [RHEA:11852]

Sub-pathway: L-methionine from S-methyl-5-thio-alpha-D-ribose 1-phosphate
Step 1 of 6: S-methyl-5-thioribose-1-phosphate isomerase (EC 5.3.1.23). Genes: mtnA (F1193_10440, A0A5M6HXT7)
  5-(methylsulfanyl)-alpha-D-ribose 1-phosphate = 5-(methylsulfanyl)-D-ribulose 1-phosphate [RHEA:19989]
  5-deoxy-alpha-D-ribose 1-phosphate = 5-deoxy-D-ribulose 1-phosphate [RHEA:61296]
